Organism: Aethionema arabicum
Source: PlantRegMap
Method: promoter motif matches that lie in conserved elements or pass the FunTFBS conservation filter

Targets with a functional binding site (FunTFBS) (54):
AA102G00098 AA102G00156 AA102G00214 AA118G00037 AA121G00014 AA12G00179 AA15G00069 AA169G00009 AA16G00028 AA16G00095 AA18G00030 AA19G00120 AA19G00228 AA1G00170 AA231G00006 AA23G00010 AA23G00082 AA26G00538 AA26G00807 AA29G00078 AA29G00163 AA29G00317 AA32G00251 AA32G00432 AA32G01206
AA36G00033 AA36G00034 AA39G00220 AA39G00694 AA3G00283 AA40G00462 AA43G00031 AA44G00549 AA53G00211 AA54G00105 AA54G00119 AA54G00162 AA54G00184 AA57G00229 AA57G00362 AA5G00073 AA5G00277 AA60G00199 AA615G00001 AA61G00061 AA61G00279 AA61G00280 AA61G00391 AA61G00448 AA65G00162
AA65G00329 AA894G00001 AA93G00267 AA96G00035

Targets with a motif in a conserved element (210):
AA102G00207, AA105G00019, AA10G00064, AA10G00088, AA10G00176, AA10G00206, AA10G00256, AA10G00282, AA10G00313, AA10G00319, AA10G00385, AA1105G00001, AA1178G00001, AA127G00012, AA13G00035, AA14G00008, AA15G00062, AA15G00318, AA179G00005, AA17G00100, AA17G00117, AA17G00124, AA18G00046, AA18G00051, AA18G00095,
AA19G00107, AA1G00009, AA1G00103, AA216G00002, AA21G00276, AA21G00446, AA21G00531, AA231G00008, AA26G00099, AA26G00263, AA26G00345, AA26G00401, AA26G00403, AA26G00459, AA26G00486, AA26G00496, AA26G00602, AA26G00689, AA27G00033, AA27G00100, AA27G00101, AA27G00102, AA27G00103, AA29G00265, AA29G00282,
AA29G00305, AA2G00016, AA2G00036, AA2G00155, AA30G00023, AA30G00105, AA30G00111, AA30G00158, AA30G00276, AA31G00236, AA31G00320, AA31G00355, AA31G00472, AA31G00561, AA31G00567, AA31G00656, AA31G00747, AA31G00789, AA31G00797, AA31G00884, AA32G00082, AA32G00211, AA32G00294, AA32G00545, AA32G00560,
AA32G00596, AA32G00629, AA32G00889, AA32G01033, AA32G01074, AA32G01185, AA32G01186, AA33G00007, AA33G00030, AA33G00079, AA33G00141, AA33G00212, AA35G00037, AA36G00062, AA37G00118, AA37G00120, AA38G00091, AA39G00175, AA39G00411, AA39G00452, AA39G00581, AA39G00605, AA39G00781, AA3G00001, AA3G00042,
AA3G00248, AA3G00260, AA40G00430, AA40G00514, AA44G00215, AA44G00239, AA44G00449, AA44G00624, AA464G00001, AA46G00180, AA47G00044, AA4G00144, AA4G00327, AA4G00333, AA52G00058, AA53G00232, AA53G00276, AA53G00315, AA53G00316, AA53G00327, AA53G00444, AA53G00448, AA53G00896, AA53G01093, AA53G01094,
AA53G01310, AA53G01372, AA53G01429, AA54G00150, AA54G00174, AA54G00317, AA54G00348, AA54G00377, AA57G00254, AA57G00477, AA57G00495, AA5G00057, AA5G00185, AA5G00209, AA5G00224, AA5G00284, AA5G00286, AA60G00013, AA60G00059, AA60G00202, AA60G00231, AA60G00232, AA60G00233, AA60G00234, AA60G00240,
AA60G00241, AA60G00261, AA61G00066, AA61G00067, AA61G00113, AA61G00194, AA61G00225, AA61G00431, AA61G00528, AA61G00529, AA61G00565, AA61G00582, AA61G00583, AA61G00587, AA62G00014, AA62G00041, AA62G00042, AA62G00043, AA62G00044, AA62G00045, AA62G00046, AA62G00047, AA65G00024, AA65G00025, AA65G00079,
AA65G00190, AA65G00199, AA65G00200, AA65G00252, AA65G00363, AA6G00091, AA6G00092, AA6G00273, AA70G00022, AA748G00001, AA75G00024, AA77G00012, AA77G00014, AA78G00042, AA7G00049, AA87G00032, AA87G00084, AA87G00393, AA8G00030, AA8G00077, AA8G00156, AA8G00198, AA8G00199, AA8G00361, AA91G00003,
AA93G00014, AA93G00105, AA93G00113, AA93G00247, AA96G00015, AA96G00030, AA96G00118, AA99G00016, AA9G00061, AA9G00166

Regulon: AA32G01196 targets
